Regulation of seed size

Organism: Lactuca sativa
Source: Plant Reactome R-LSA-9035605

Inferred computationally, by protein orthology, from the curated rice pathway; names of forms and residue numbers follow that pathway's proteins.

Parent pathway: Seed development
Sub-pathways:
- Brassinosteroid signaling
- Auxin signalling

Steps (the source gives no order; links and order are inferred where one step's product is used by another):

(1) Localization of GRF4
Inputs: Homologues of GRF4 [cytosol]
Outputs: Homologues of GRF4 [nucleoplasm]
Where:
  Homologues of GRF4 = any of gene-LSAT_6X75441, gene-LSAT_6X17460
Followed by: step 2

(2) GRF4 and GIF1 (Transcription factor:coactivator) complex formation
Inputs: Homologues of GRF4 + Homologues of GIF1
Outputs: GRF4:GIF1
Location: nucleoplasm
Where:
  Homologues of GIF1 = any of gene-LSAT_9X9381, gene-LSAT_8X24961, gene-LSAT_2X107500
  GRF4:GIF1 = complex of Homologues of GRF4, Homologues of GIF1

(3) Localization of SPL13
Inputs: Homologues of SPL13 [cytosol]
Outputs: Homologues of SPL13 [nucleoplasm]
Where:
  Homologues of SPL13 = any of gene-LSAT_1X128440, gene-LSAT_1X128420, gene-LSAT_8X134640, gene-LSAT_3X37960, gene-LSAT_1X128400

(4) Localization of GRF6
Inputs: Homologues of GRF6 [cytosol]
Outputs: Homologues of GRF6 [nucleoplasm]
Where:
  Homologues of GRF6 = any of gene-LSAT_3X85521, gene-LSAT_9X78540, gene-LSAT_4X159961

Participating genes (sub-pathways included) (97): gene-LSAT_0X10420, gene-LSAT_0X17361, gene-LSAT_0X45201, gene-LSAT_0X621, gene-LSAT_1X109401, gene-LSAT_1X128400, gene-LSAT_1X128420, gene-LSAT_1X128440, gene-LSAT_1X14940, gene-LSAT_1X1681, gene-LSAT_1X18200, gene-LSAT_1X2380, gene-LSAT_1X31280, gene-LSAT_1X32200, gene-LSAT_1X35400, gene-LSAT_1X36320, gene-LSAT_1X75561, gene-LSAT_1X89941, gene-LSAT_2X107500, gene-LSAT_2X108341, gene-LSAT_2X112381, gene-LSAT_2X12381, gene-LSAT_2X14960, gene-LSAT_2X54221, gene-LSAT_2X72540, gene-LSAT_2X79760, gene-LSAT_2X93621, gene-LSAT_3X115781, gene-LSAT_3X125741, gene-LSAT_3X37960, gene-LSAT_3X50160, gene-LSAT_3X54900, gene-LSAT_3X74720, gene-LSAT_3X85521, gene-LSAT_4X101421, gene-LSAT_4X122280, gene-LSAT_4X14360, gene-LSAT_4X153040, gene-LSAT_4X159961, gene-LSAT_4X41201, gene-LSAT_4X41960, gene-LSAT_4X51680, gene-LSAT_4X8160, gene-LSAT_4X95740, gene-LSAT_4X98481, gene-LSAT_5X133880, gene-LSAT_5X134641, gene-LSAT_5X139420, gene-LSAT_5X155800, gene-LSAT_5X17401, gene-LSAT_5X188920, gene-LSAT_5X189700, gene-LSAT_5X24661, gene-LSAT_5X2721, gene-LSAT_5X29981, gene-LSAT_5X63740, gene-LSAT_5X66981, gene-LSAT_5X80700, gene-LSAT_5X8840, gene-LSAT_5X9980, gene-LSAT_6X17460, gene-LSAT_6X30741, gene-LSAT_6X52221, gene-LSAT_6X7120, gene-LSAT_6X7140, gene-LSAT_6X75441, gene-LSAT_7X102101, gene-LSAT_7X11700, gene-LSAT_7X22140, gene-LSAT_7X24321, gene-LSAT_7X27300, gene-LSAT_7X35261, gene-LSAT_7X41401, gene-LSAT_7X44161, gene-LSAT_7X73160, gene-LSAT_7X74681, gene-LSAT_8X134640, gene-LSAT_8X160621, gene-LSAT_8X161760, gene-LSAT_8X20161, gene-LSAT_8X24801, gene-LSAT_8X24961, gene-LSAT_8X44041, gene-LSAT_8X54220, gene-LSAT_8X55700, gene-LSAT_8X91000, gene-LSAT_8X95700, gene-LSAT_9X10001, gene-LSAT_9X100541, gene-LSAT_9X11520, gene-LSAT_9X33341, gene-LSAT_9X46321, gene-LSAT_9X4820, gene-LSAT_9X69060, gene-LSAT_9X74961, gene-LSAT_9X78540, gene-LSAT_9X9381